Tricarboxylic acid cycle in Clostridium lentum

Class: Carbohydrate metabolism. Proteins placed by automatic annotation (unreviewed entries).

Other members. Genes: H8R92_08360 (A0A8I0ADJ7)
